Carbohydrates and related molecules in Mycobacterium noviomagense DSM 45145
Subsystem of EMBL GEMs Mycobacterium noviomagense DSM 45145, a genome-scale metabolic model of Mycobacterium noviomagense DSM 45145. It holds 9 reactions and 4 genes.
The model file names no subsystems; reactions are grouped by the subsystem or pathway that their identifiers have in BiGG, VMH, KEGG or MetaCyc, so a group may be only a fragment of its pathway.

1. Aldehyde dehydrogenase  propanal  NAD
   H2O + Nicotinamide adenine dinucleotide + Propanal → 2 H+ + Nicotinamide adenine dinucleotide - reduced + Propionate (n-C3:0)  (cytosol)
   Genes: WP_083088805.1

2. Aldehyde dehydrogenase  aminoacetaldehyde  NAD
   H2O + Nicotinamide adenine dinucleotide + Aminoacetaldehyde → Glycine + H+ + Nicotinamide adenine dinucleotide - reduced  (cytosol)
   Genes: WP_083088805.1

3. Aldehyde dehydrogenase  hexanal  NAD, EC 1.2.1.3, 1.2.1.36, 1.2.1.48
   H2O + Nicotinamide adenine dinucleotide + Hexanal → 2 H+ + Hexanoate (n-C6:0) + Nicotinamide adenine dinucleotide - reduced  (cytosol)
   Genes: WP_083088805.1

4. Arabinose reductase, EC 1.1.1.2, 1.1.1.21
   L-Arabinose + H+ + Nicotinamide adenine dinucleotide phosphate - reduced ⇌ Nicotinamide adenine dinucleotide phosphate + L Arabinitol  (cytosol)
   Genes: WP_083088123.1

5. Glyoxalate carboligase, EC 4.1.1.47
   2 Glyoxylate + H+ → CO2 + 2 Hydroxy 3 oxopropanoate  (cytosol)
   Genes: WP_083089124.1

6. 2 hydroxy 3 oxopropionate reductase  NAD, EC 1.1.1, 1.1.1.60
   (R)-Glycerate + Nicotinamide adenine dinucleotide ⇌ H+ + Nicotinamide adenine dinucleotide - reduced + 2 Hydroxy 3 oxopropanoate  (cytosol)

7. Inositol catabolic reactions  lumped
   ATP + 2-Inosose → ADP + Dihydroxyacetone phosphate + 2 H+ + Malonate semialdehyde  (cytosol)

8. Methyl cis aconitase
   2-Methylcitrate ⇌ Methylisocitrate  (cytosol)
   Genes: WP_083086978.1

9. B phosphoglucomutase, EC 5.4.2.6
   Beta D glucose 6 phosphate ⇌ Beta D Glucose 1 phosphate  (cytosol)